Organism: Allobosea psychrotolerans. Proteins placed by automatic annotation (unreviewed entries).

Sub-pathway: xanthine from guanine
Step 1 of 1: guanine deaminase (EC 3.5.4.3). Genes: CYD53_11376 (A0A2S4M2S6)
  guanine + H2O + H(+) = xanthine + NH4(+) [RHEA:14665]

Pathway: guanine degradation (purine metabolism) in Allobosea psychrotolerans.
